TCA cycle in Costertonia aggregata KCCM 42265

Genome GCF_013402795.1 (Bacteroidota); 11 of 16 orthologous groups present.

- GltA, Citrate synthase (COG0372; EC 2.3.3.16): HYG79_RS12400 (WP_179242396.1, 428 aa)
- AcnA, Aconitase A (COG1048; EC 4.2.1.3): HYG79_RS02010 (WP_179240505.1, 757 aa)
- IcdM, Isocitrate dehydrogenase (COG2838; EC 1.1.1.42): HYG79_RS00445 (WP_179240218.1, 739 aa)
- LeuB, Isocitrate dehydrogenase (COG0473; EC 1.1.1.42): HYG79_RS00045 (WP_179240142.1, 372 aa), HYG79_RS14315 (WP_179242750.1, 504 aa), HYG79_RS16400 (WP_179243145.1, 351 aa)
- SucA, 2-oxoglutarate dehydrogenase complex, dehydrogenase (E1) component (COG0567; EC 1.2.4.2): HYG79_RS04415 (WP_179240954.1, 936 aa)
- SucD, Succinyl-CoA synthetase, alpha subunit (COG0074; EC 6.2.1.5): HYG79_RS17420 (WP_179243338.1, 290 aa)
- SucC, Succinyl-CoA synthetase, beta subunit (COG0045; EC 6.2.1.5): HYG79_RS13435 (WP_179242586.1, 397 aa)
- SdhA, Succinate dehydrogenase, flavoprotein subunit (COG1053; EC 1.3.5.1): HYG79_RS06570 (WP_179241319.1, 474 aa), HYG79_RS08220 (WP_179241622.1, 667 aa)
- SdhB/FrdB, Succinate dehydrogenase, Fe-S protein subunit (COG0479; EC 1.3.5.1): HYG79_RS08210 (WP_179241620.1, 248 aa)
- FumC, Fumarase hydratase, class II (COG0114; EC 4.2.1.2): HYG79_RS17840 (WP_179243419.1, 465 aa)
- Mdh, Malate dehydrogenase (COG0039; EC 1.1.1.37): HYG79_RS12745 (WP_179242459.1, 308 aa)
Not found in this genome: AcnB (COG1049), Icd (COG0538), TtdA (COG1951), FumA (COG1838), AllD (COG2055)
